IL22
Organism: Sus scrofa

Receptors in cell-cell communication lists:
1. IL10RB: listed by ConnectomeDB2025; inferred from the human pair; PMID 10875937
2. IL22RA1: listed by ConnectomeDB2025; inferred from the human pair; PMID 11035029
3. IL22RA2: listed by ConnectomeDB2025; inferred from the human pair; PMID 11481447